One subsystem of EMBL GEMs Microbacterium pygmaeum DSM 23142, a genome-scale metabolic model of Microbacterium pygmaeum DSM 23142: 3 reactions and 1 gene.
The model file names no subsystems; reactions are grouped by the subsystem or pathway that their identifiers have in BiGG, VMH, KEGG or MetaCyc, so a group may be only a fragment of its pathway.

reaction | equation | compartment | EC | gene rule | PMID
FMNH2 dependent monooxygenase | Reduced FMN + O2 + Taurine => Aminoacetaldehyde + FMN + H+ + H2O + Sulfite | cytosol | - | WP_091489064.1 | -
Aminoacetaldehyde oxidation | Aminoacetaldehyde + H2O + NAD+ => Glycine + 2 H+ + NADH | cytosol | - | - | -
Sulfite reductase (NADPH2) | 5 H+ + 3 NADPH + Sulfite => 3 H2O + Hydrogen sulfide + 3 NADP+ | cytosol | 1.8.1.2 | - | -

Subsystem: Sulfur metabolism